Pathway: Folate biosynthesis - Ectopseudomonas mendocina ymp
KEGG pathway pmy00790
Organism: Ectopseudomonas mendocina ymp (Prokaryotes > Bacteria > other Gammaproteobacteria > Ectopseudomonas)
Derived from the reference map by orthology, which does not show that the pathway is active here.
Class: Metabolism > Metabolism of cofactors and vitamins

PreQ1 biosynthesis, GTP => 7-Aminomethyl-7-deazaguanine (module M00988, complete in this genome)
(1) GTP => Formamidopyrimidine nucleoside triphosphate. GTP + H2O <=> Formamidopyrimidine nucleoside triphosphate (R00428, EC 3.5.4.16). Catalysed by GTP cyclohydrolase IA: Pmen_3289, Pmen_2744; GTP cyclohydrolase IB: Pmen_4538.
(2) Formamidopyrimidine nucleoside triphosphate => 2,5-Diaminopyrimidine nucleoside triphosphate. Formamidopyrimidine nucleoside triphosphate + H2O <=> 2,5-Diaminopyrimidine nucleoside triphosphate + Formate (R05046, EC 3.5.4.16). Catalysed by GTP cyclohydrolase IA: Pmen_3289, Pmen_2744; GTP cyclohydrolase IB: Pmen_4538.
(3) 2,5-Diaminopyrimidine nucleoside triphosphate <=> 2,5-Diamino-6-(5'-triphosphoryl-3',4'-trihydroxy-2'-oxopentyl)-amino-4-oxopyrimidine (R05048, EC 3.5.4.16). Catalysed by GTP cyclohydrolase IA: Pmen_3289, Pmen_2744; GTP cyclohydrolase IB: Pmen_4538.
(4) 2,5-Diamino-6-(5'-triphosphoryl-3',4'-trihydroxy-2'-oxopentyl)-amino-4-oxopyrimidine => 7,8-Dihydroneopterin 3'-triphosphate. 7,8-Dihydroneopterin 3'-triphosphate + H2O <=> 2,5-Diamino-6-(5'-triphosphoryl-3',4'-trihydroxy-2'-oxopentyl)-amino-4-oxopyrimidine (R04639, EC 3.5.4.16). Catalysed by GTP cyclohydrolase IA: Pmen_3289, Pmen_2744; GTP cyclohydrolase IB: Pmen_4538.
(5) 7,8-Dihydroneopterin 3'-triphosphate => 6-Carboxy-5,6,7,8-tetrahydropterin. 7,8-Dihydroneopterin 3'-triphosphate + H2O <=> 6-Carboxy-5,6,7,8-tetrahydropterin + Acetaldehyde + Triphosphate (R09959, EC 4.1.2.50). Catalysed by 6-pyruvoyltetrahydropterin/6-carboxytetrahydropterin synthase: Pmen_1990.
(6) 6-Carboxy-5,6,7,8-tetrahydropterin => 7-Carboxy-7-carbaguanine. 6-Carboxy-5,6,7,8-tetrahydropterin <=> 7-Carboxy-7-carbaguanine + Ammonia (R10002, EC 4.3.99.3). Catalysed by 7-carboxy-7-deazaguanine synthase: Pmen_1280.
(7) 7-Carboxy-7-carbaguanine => 7-Cyano-7-carbaguanine. 2 ATP + Ammonia + 7-Carboxy-7-carbaguanine <=> 2 AMP + 2 Diphosphate + 7-Cyano-7-carbaguanine (R09978, EC 6.3.4.20). Catalysed by 7-cyano-7-deazaguanine synthase: Pmen_1281.
(8) 7-Cyano-7-carbaguanine => 7-Aminomethyl-7-carbaguanine. 7-Aminomethyl-7-carbaguanine + 2 NADP+ <=> 7-Cyano-7-carbaguanine + 2 NADPH + 2 H+ (R07605, EC 1.7.1.13). Catalysed by 7-cyano-7-deazaguanine reductase: Pmen_1923.

Molybdenum cofactor biosynthesis, GTP => molybdenum cofactor (module M00880, complete in this genome)
(1) GTP => (8S)-3',8-Cyclo-7,8-dihydroguanosine 5'-triphosphate. GTP + S-Adenosyl-L-methionine + Reduced acceptor <=> (8S)-3',8-Cyclo-7,8-dihydroguanosine 5'-triphosphate + 5'-Deoxyadenosine + L-Methionine + Acceptor (R09394, EC 4.1.99.22). Catalysed by GTP 3',8-cyclase: Pmen_1639, Pmen_2766.
(2) (8S)-3',8-Cyclo-7,8-dihydroguanosine 5'-triphosphate => Precursor Z. (8S)-3',8-Cyclo-7,8-dihydroguanosine 5'-triphosphate + H2O <=> Precursor Z + Diphosphate (R11372, EC 4.6.1.17). Catalysed by cyclic pyranopterin monophosphate synthase: Pmen_1034.
(3) Precursor Z => Molybdopterin. Precursor Z + 2 Thiocarboxy-[sulfur-carrier protein] <=> Molybdopterin + 2 Sulfur-carrier protein (R09395, EC 2.8.1.12). Catalysed by molybdopterin synthase catalytic subunit: Pmen_1036.
(4) Molybdopterin => Adenylated molybdopterin. ATP + Molybdopterin <=> Diphosphate + Adenylated molybdopterin (R09726, EC 2.7.7.75). Catalysed by molybdopterin adenylyltransferase: Pmen_1744.
(5) Adenylated molybdopterin => Molybdoenzyme molybdenum cofactor. Adenylated molybdopterin + Molybdate <=> Molybdoenzyme molybdenum cofactor + AMP + H2O (R09735, EC 2.10.1.1). Catalysed by molybdopterin molybdotransferase: Pmen_1745.

Tetrahydrofolate biosynthesis, GTP => THF (module M00126, partly present)
(1) GTP => Formamidopyrimidine nucleoside triphosphate. Reaction R00428 (Pmen_3289, Pmen_2744, Pmen_4538), as in step 1 of module M00988.
(2) Formamidopyrimidine nucleoside triphosphate => 2,5-Diaminopyrimidine nucleoside triphosphate. Reaction R05046 (Pmen_3289, Pmen_2744, Pmen_4538), as in step 2 of module M00988.
(3) 2,5-Diaminopyrimidine nucleoside triphosphate => 2,5-Diamino-6-(5'-triphosphoryl-3',4'-trihydroxy-2'-oxopentyl)-amino-4-oxopyrimidine. Reaction R05048 (Pmen_3289, Pmen_2744, Pmen_4538), as in step 3 of module M00988.
(4) 2,5-Diamino-6-(5'-triphosphoryl-3',4'-trihydroxy-2'-oxopentyl)-amino-4-oxopyrimidine => 7,8-Dihydroneopterin 3'-triphosphate. Reaction R04639 (Pmen_3289, Pmen_2744, Pmen_4538), as in step 4 of module M00988.
(5) 7,8-Dihydroneopterin 3'-triphosphate => Dihydroneopterin phosphate. Reaction R04638. No gene is listed for this step.
(6) Dihydroneopterin phosphate => 7,8-Dihydroneopterin. Reaction R04621. No gene is listed for this step.
(7) 7,8-Dihydroneopterin => 6-(Hydroxymethyl)-7,8-dihydropterin. 7,8-Dihydroneopterin <=> Glycolaldehyde + 6-(Hydroxymethyl)-7,8-dihydropterin (R03504, EC 4.1.2.25). Catalysed by 7,8-dihydroneopterin aldolase/epimerase/oxygenase: Pmen_4023.
(8) 6-(Hydroxymethyl)-7,8-dihydropterin => 6-Hydroxymethyl-7,8-dihydropterin diphosphate. ATP + 6-(Hydroxymethyl)-7,8-dihydropterin <=> AMP + 6-Hydroxymethyl-7,8-dihydropterin diphosphate (R03503, EC 2.7.6.3). Catalysed by 2-amino-4-hydroxy-6-hydroxymethyldihydropteridine diphosphokinase: Pmen_3591, Pmen_4022.
(9) From the product of step 7: 6-(Hydroxymethyl)-7,8-dihydropterin => Dihydropteroate. 6-(Hydroxymethyl)-7,8-dihydropterin + 4-Aminobenzoate <=> Dihydropteroate + H2O (R03066, EC 2.5.1.15). Catalysed by dihydropteroate synthase: Pmen_3614.
(10) From the product of step 8: 6-Hydroxymethyl-7,8-dihydropterin diphosphate => Dihydropteroate. 6-Hydroxymethyl-7,8-dihydropterin diphosphate + 4-Aminobenzoate <=> Diphosphate + Dihydropteroate (R03067, EC 2.5.1.15). Catalysed by dihydropteroate synthase: Pmen_3614.
(11) Dihydropteroate => Dihydrofolate. ATP + Dihydropteroate + L-Glutamate <=> ADP + Orthophosphate + Dihydrofolate (R02237, EC 6.3.2.12, 6.3.2.17). Catalysed by dihydrofolate synthase / folylpolyglutamate synthase: Pmen_2714.
(12) Dihydrofolate <=> Tetrahydrofolate. Tetrahydrofolate + NAD+ <=> Dihydrofolate + NADH + H+ (R00936, EC 1.5.1.3). Catalysed by dihydrofolate reductase: Pmen_4209; dihydromonapterin reductase / dihydrofolate reductase: Pmen_3288. Alternatively: Tetrahydrofolate + NADP+ <=> Dihydrofolate + NADPH + H+ (R00939, EC 1.5.1.3). Catalysed by dihydrofolate reductase: Pmen_4209; dihydromonapterin reductase / dihydrofolate reductase: Pmen_3288.

Further reactions
  GTP => 2,5-Diamino-6-(5-phospho-D-ribosylamino)pyrimidin-4(3H)-one. GTP + 4 H2O <=> Formate + 2,5-Diamino-6-(5-phospho-D-ribosylamino)pyrimidin-4(3H)-one + 2 Orthophosphate (R00425, EC 3.5.4.25). Catalysed by GTP cyclohydrolase II: Pmen_3848; 3,4-dihydroxy 2-butanone 4-phosphate synthase / GTP cyclohydrolase II: Pmen_3855, Pmen_3446.
  7,8-Dihydroneopterin 3'-triphosphate => 6-Pyruvoyltetrahydropterin. 7,8-Dihydroneopterin 3'-triphosphate <=> 6-Pyruvoyltetrahydropterin + Triphosphate (R04286, EC 4.2.3.12). Catalysed by 6-pyruvoyltetrahydropterin/6-carboxytetrahydropterin synthase: Pmen_1990.
  7,8-Dihydroneopterin 3'-triphosphate <=> 7,8-Dihydromonapterin 3'-triphosphate (R11082, EC 5.1.99.7). Catalysed by D-erythro-7,8-dihydroneopterin triphosphate epimerase: Pmen_3290.
  7,8-Dihydroneopterin => 7,8-Dihydroxanthopterin. 7,8-Dihydroneopterin + Oxygen <=> 7,8-Dihydroxanthopterin + Formate + Glycolaldehyde (R11037, EC 1.13.11.81). Catalysed by 7,8-dihydroneopterin aldolase/epimerase/oxygenase: Pmen_4023.
  7,8-Dihydroneopterin <=> 7,8-Dihydromonapterin (R11073, EC 5.1.99.8). Catalysed by 7,8-dihydroneopterin aldolase/epimerase/oxygenase: Pmen_4023.
  7,8-Dihydromonapterin => 5,6,7,8-Tetrahydromonapterin. 5,6,7,8-Tetrahydromonapterin + NADP+ <=> 7,8-Dihydromonapterin + NADPH + H+ (R11019, EC 1.5.1.50). Catalysed by dihydromonapterin reductase / dihydrofolate reductase: Pmen_3288.
  Dihydrofolate <=> Folate. Dihydrofolate + NAD+ <=> Folate + NADH + H+ (R02235, EC 1.5.1.3). Catalysed by dihydrofolate reductase: Pmen_4209.
  Folate => Tetrahydrofolate. Tetrahydrofolate + 2 NAD+ <=> Folate + 2 NADH + 2 H+ (R00937, EC 1.5.1.3). Catalysed by dihydrofolate reductase: Pmen_4209.
  Tetrahydrofolate <=> THF-L-glutamate. ATP + Tetrahydrofolate + L-Glutamate <=> ADP + Orthophosphate + THF-L-glutamate (R00942, EC 6.3.2.17). Catalysed by dihydrofolate synthase / folylpolyglutamate synthase: Pmen_2714.
  Folate => Tetrahydrofolate. Tetrahydrofolate + 2 NADP+ <=> Folate + 2 NADPH + 2 H+ (R00940, EC 1.5.1.3). Catalysed by dihydrofolate reductase: Pmen_4209.
  Dihydrofolate <=> Folate. Dihydrofolate + NADP+ <=> Folate + NADPH + H+ (R02236, EC 1.5.1.3). Catalysed by dihydrofolate reductase: Pmen_4209.
  Tetrahydrobiopterin => 4a-Hydroxytetrahydrobiopterin. L-Phenylalanine + Tetrahydrobiopterin + Oxygen <=> L-Tyrosine + 4a-Hydroxytetrahydrobiopterin (R07211, EC 1.14.16.1). Catalysed by phenylalanine-4-hydroxylase: Pmen_3112.
  4a-Hydroxytetrahydrobiopterin => Dihydrobiopterin. 4a-Hydroxytetrahydrobiopterin <=> Dihydrobiopterin + H2O (R04734, EC 4.2.1.96). Catalysed by 4a-hydroxytetrahydrobiopterin dehydratase: Pmen_3113.
  7,8-Dihydrobiopterin => Tetrahydrobiopterin. Tetrahydrobiopterin + NADP+ <=> 7,8-Dihydrobiopterin + NADPH + H+ (R11765, EC 1.5.1.3). Catalysed by dihydrofolate reductase: Pmen_4209.
  Molybdoenzyme molybdenum cofactor => Guanylyl molybdenum cofactor. Molybdoenzyme molybdenum cofactor + GTP <=> Guanylyl molybdenum cofactor + Diphosphate (R11581, EC 2.7.7.77). Catalysed by molybdenum cofactor guanylyltransferase: Pmen_1743.
  Molybdoenzyme molybdenum cofactor => Cytidylyl molybdenum cofactor. Molybdoenzyme molybdenum cofactor + CTP <=> Cytidylyl molybdenum cofactor + Diphosphate (R11582, EC 2.7.7.76). Catalysed by molybdenum cofactor cytidylyltransferase: Pmen_1142.
  Chorismate => 4-Amino-4-deoxychorismate. Chorismate + L-Glutamine <=> 4-Amino-4-deoxychorismate + L-Glutamate (R01716, EC 2.6.1.85). Catalysed by para-aminobenzoate synthetase component I: Pmen_2540.
  4-Amino-4-deoxychorismate => 4-Aminobenzoate. 4-Amino-4-deoxychorismate <=> 4-Aminobenzoate + Pyruvate (R05553, EC 4.1.3.38). Catalysed by 4-amino-4-deoxychorismate lyase: Pmen_1631.
  THF-polyglutamate <=> THF-polyglutamate. ATP + THF-polyglutamate(n) + L-Glutamate <=> ADP + Orthophosphate + THF-polyglutamate(n+1) (R04241, EC 6.3.2.17). Catalysed by dihydrofolate synthase / folylpolyglutamate synthase: Pmen_2714.

Compounds on the reference map, across all species
GTP; Tetrahydrofolate; 5-Phospho-alpha-D-ribose 1-diphosphate; 4-Hydroxybenzoate; Chorismate; Glycolaldehyde; Dihydrobiopterin; Tetrahydrobiopterin; Dihydrofolate; Folate; 4-Aminobenzoate; Sepiapterin; Dihydropteroate; 5,6,7,8-Tetrahydromethanopterin; 6-(Hydroxymethyl)-7,8-dihydropterin; 2,5-Diamino-6-(5-phospho-D-ribosylamino)pyrimidin-4(3H)-one; Pyrimidodiazepine; 7,8-Dihydrobiopterin; THF-polyglutamate; 6-Pyruvoyltetrahydropterin; 6-Lactoyl-5,6,7,8-tetrahydropterin; 6-Hydroxymethyl-7,8-dihydropterin diphosphate; 7,8-Dihydroneopterin; 7,8-Dihydroneopterin 3'-triphosphate; Formamidopyrimidine nucleoside triphosphate; 2,5-Diaminopyrimidine nucleoside triphosphate; Molybdopterin; Dihydroneopterin phosphate; Neopterin; 7,8-Dihydromethanopterin; 2,5-Diamino-6-(5'-triphosphoryl-3',4'-trihydroxy-2'-oxopentyl)-amino-4-oxopyrimidine; Biopterin; THF-L-glutamate; 4-Amino-4-deoxychorismate; 4a-Hydroxytetrahydrobiopterin; 7-Cyano-7-carbaguanine; 7-Aminomethyl-7-carbaguanine; Molybdoenzyme molybdenum cofactor; Precursor Z; Tetrahydrosarcinapterin; Adenylated molybdopterin; Guanylyl molybdenum cofactor; 6-Carboxy-5,6,7,8-tetrahydropterin; 7-Carboxy-7-carbaguanine; L-threo-Tetrahydrobiopterin; 4-(beta-D-Ribofuranosyl)aniline 5'-phosphate; N-[(7,8-Dihydropterin-6-yl)methyl]-4-(beta-D-ribofuranosyl)aniline 5'-phosphate; 7,8-Dihydroneopterin 2'-phosphate; 7,8-Dihydroneopterin 2',3'-cyclic phosphate; 5,6,7,8-Tetrahydromonapterin; 7,8-Dihydromonapterin; 7,8-Dihydroxanthopterin; 7,8-Dihydromonapterin 3'-triphosphate; 4-(beta-D-Ribofuranosyl)phenol 5'-phosphate; (8S)-3',8-Cyclo-7,8-dihydroguanosine 5'-triphosphate; Cytidylyl molybdenum cofactor; Thio-molybdenum cofactor; 6-(1'-Hydroxy-2'-oxopropyl)-tetrahydropterin

Modules complete in this genome
  Molybdenum cofactor biosynthesis, GTP => molybdenum cofactor (M00880)
  PreQ1 biosynthesis, GTP => 7-Aminomethyl-7-deazaguanine (M00988)

Related pathways
  Purine metabolism; Benzoate degradation; Phenylalanine, tyrosine and tryptophan biosynthesis; One carbon pool by folate; Methane metabolism
